MapMan bin: Redox homeostasis > glutathione-based redox regulation > glutathione S-transferase activities > class phi glutathione S-transferase
Species: Marchantia polymorpha
Database: MapMan bin assignment (PLAZA 5.0)
Identifier: 10.3.3.4
Parent bin: Redox homeostasis > glutathione-based redox regulation > glutathione S-transferase activities

Genes assigned to this bin (15):
Mapoly0002s0202, Mapoly0003s0168, Mapoly0009s0025, Mapoly0031s0078, Mapoly0046s0045, Mapoly0075s0030, Mapoly0075s0031, Mapoly0078s0033, Mapoly0141s0017, Mapoly0177s0013, Mapoly0185s0005, Mapoly0193s0023, Mapoly0524s0002, Mapoly0818s0001, Mapoly1812s0001
